Molybdopterin biosynthesis in Opisthorchis felineus

Class: Cofactor biosynthesis. Proteins placed by automatic annotation (unreviewed entries).

Member: molybdopterin molybdotransferase (EC 2.10.1.1); molybdopterin adenylyltransferase (EC 2.7.7.75). Genes: CRM22_009304 (A0A4S2L7C9)
  adenylyl-molybdopterin + molybdate = Mo-molybdopterin + AMP + H(+) [RHEA:35047]
  molybdopterin + ATP + H(+) = adenylyl-molybdopterin + diphosphate [RHEA:31331]
Other members. Genes: CRM22_004109 (A0A4S2LXU7)
